MapMan bin: Chromatin organisation > DNA methylation > cytosine methylation reader activities
Species: Fragaria vesca
Database: MapMan bin assignment (PLAZA 5.0)
Identifier: 12.5.4
Parent bin: Chromatin organisation > DNA methylation
Child terms with annotated genes: Chromatin organisation > DNA methylation > cytosine methylation reader activities > methylation reader (MBD1-4/12) (2); Chromatin organisation > DNA methylation > cytosine methylation reader activities > methylation reader (MBD5-6) (1); Chromatin organisation > DNA methylation > cytosine methylation reader activities > methylation reader (MBD10-11) (2)

Chromatin organisation > DNA methylation > cytosine methylation reader activities > methylation reader (MBD1-4/12) (2):
FvH4_2g24220, FvH4_4g06240

Chromatin organisation > DNA methylation > cytosine methylation reader activities > methylation reader (MBD5-6) (1):
- FvH4_3g36180

Chromatin organisation > DNA methylation > cytosine methylation reader activities > methylation reader (MBD10-11) (2):
FvH4_1g03020, FvH4_6g29820
